Methionine and cysteine metabolism in Prevotella pleuritidis F0068
Subsystem of AGORA2 Prevotella pleuritidis F0068, a genome-scale metabolic model of Prevotella pleuritidis F0068, version 2.01. It holds 6 reactions and 7 genes.
Reactions are grouped by the subsystem they have in other AGORA2 strains.

1. S-adenosylhomocysteine nucleosidase reversible (AHCYSNS_r), EC 3.2.2.9
   S-Adenosyl-L-homocysteine + H2O <-> Adenine + S-Ribosyl-L-homocysteine  (cytoplasm)
   Genes: HMPREF1218_RS03110 and HMPREF1218_RS03110

2. S-ribosylhomocysteine cleavage enzyme (RHCCE), EC 4.4.1.21
   S-Ribosyl-L-homocysteine -> 4,5-dihydroxy-2,3-pentanedione + L-homocysteine  (cytoplasm)
   Genes: HMPREF1218_RS03105

3. Cysteine Desulfhydrase (CYSDS), EC 4.4.1.1
   L-cysteine + H2O -> Hydrogen sulfide + Ammonium + Pyruvate  (cytoplasm)
   Genes: HMPREF1218_RS04130 or HMPREF1218_RS09435

4. cystathionine b-lyase (CYSTL), EC 4.4.1.8
   L-cystathionine + H2O -> L-homocysteine + Ammonium + Pyruvate  (cytoplasm)
   Genes: HMPREF1218_RS09435 or HMPREF1218_RS04130

5. L-methionine-S-oxide reductase, reversible (METSOXR1r), EC 1.8.4.13, 1.8.4.14
   L-Methionine Sulfoxide + Reduced thioredoxin <-> H2O + L-methionine + Oxidized thioredoxin  (cytoplasm)
   Genes: HMPREF1218_RS07020

6. Methionine Adenosyltransferase (METAT), EC 2.5.1.6
   ATP + H2O + L-methionine -> S-Adenosyl-L-methionine + phosphate + Diphosphate  (cytoplasm)
   Genes: HMPREF1218_RS10925 or HMPREF1218_RS06230